Pathway: Homologous recombination - Niabella ginsenosidivorans
KEGG pathway nia03440
Organism: Niabella ginsenosidivorans (Prokaryotes > Bacteria > Bacteroidota > Niabella)
Projected from a reference pathway through KEGG orthologs, so not all of it need apply to this organism.
Class: Genetic Information Processing > Replication and repair

Homologous recombination (HR) is essential for the accurate repair of DNA double-strand breaks (DSBs), potentially lethal lesions. HR takes place in the late S-G2 phase of the cell cycle and involves the generation of a single-stranded region of DNA, followed by strand invasion, formation of a Holliday junction, DNA synthesis using the intact strand as a template, branch migration and resolution. It is investigated that RecA/Rad51 family proteins play a central role. The breast cancer susceptibility protein Brca2 and the RecQ helicase BLM (Bloom syndrome mutated) are tumor suppressors that maintain genome integrity, at least in part, through HR.

## Genes
A8C56_17725: single-stranded-DNA-specific exonuclease RecJ [K07462; EC 3.1.-.-]
A8C56_05650: single-stranded DNA-binding protein [K03111]
A8C56_12380: hypothetical protein [K03111]
A8C56_19810: single-stranded DNA-binding protein [K03111]
A8C56_13295: single-stranded DNA-binding protein [K03111]
A8C56_10470: DNA recombination protein RecF [K03629]
A8C56_19080: DNA repair protein RecO [K03584]
A8C56_18520: recombination protein RecR [K06187]
A8C56_22010: recombinase RecA [K03553]
A8C56_22510: DNA polymerase I [K02335; EC 2.7.7.7]
A8C56_04715: Holliday junction DNA helicase RuvA [K03550]
A8C56_22385: Holliday junction DNA helicase RuvB [K03551; EC 5.6.2.4]
A8C56_23240: crossover junction endodeoxyribonuclease RuvC [K01159; EC 3.1.21.10]
A8C56_16730: ATP-dependent DNA helicase RecG [K03655; EC 5.6.2.4]
A8C56_21250: hypothetical protein [K03655; EC 5.6.2.4]
A8C56_06800: hypothetical protein [K03655; EC 5.6.2.4]
A8C56_14300: DNA polymerase III subunit alpha [K02337; EC 2.7.7.7]
A8C56_20210: DNA polymerase III subunit beta [K02338; EC 2.7.7.7]
A8C56_15835: DNA polymerase III, subunit gamma and tau [K02343; EC 2.7.7.7]
A8C56_09800: DNA polymerase III subunit delta [K02340; EC 2.7.7.7]
A8C56_22995: hypothetical protein [K02341; EC 2.7.7.7]
A8C56_15070: DNA polymerase III subunit epsilon [K02342; EC 2.7.7.7]
A8C56_05865: DNA polymerase III subunit epsilon [K02342; EC 2.7.7.7]
A8C56_09940: primosomal protein N' [K04066; EC 5.6.2.4]
